AGORA2 Curvibacter gracilis ATCC BAA 807: Aminosugar metabolism
Organism: Curvibacter gracilis ATCC BAA 807
9 reactions and 14 genes.

1. N-acetylneuraminate synthase, EC 2.5.1.56, 4.1.3.19
   N-acetyl-D-mannosamine + H2O + Phosphoenolpyruvate => N-acetylneuraminate + phosphate  (cytosol)
   Genes: L880_RS0115005
   MetaNetX MNXR26433

2. Hexosaminidase, EC 3.2.1.52
   N,N-diacetylchitobiose + H2O <=> 2 N-acetyl-D-glucosamine  (cytosol)
   Genes: L880_RS32040
   MetaNetX MNXR5635

3. CDPglucose 4,6-hydro-lyase, EC 4.2.1.45
   CDPglucose => CDP-4-dehydro-6-deoxy-D-glucose + H2O  (cytosol)
   Genes: L880_RS0114975
   MetaNetX MNXR15051

4. Glutamine-Fructose-6-Phosphate Transaminase, EC 2.6.1.16
   D-Fructose 6-phosphate + L-glutamine => D-Glucosamine 6-phosphate + L-glutamate  (cytosol)
   Genes: L880_RS0115945
   MetaNetX MNXR100107

5. beta-1,4-N-acetylmannosaminyltransferase, EC 2.4.1.187
   UDP-N-acetyl-D-mannosamine + Undecaprenyl diphospho N-acetyl-glucosamine <=> N-Acetyl-beta-D-mannosaminyl-1,4-N-acetyl-D- glucosaminyldiphosphoundecaprenol + H+ + UDP  (cytosol)
   Genes: L880_RS0110520
   MetaNetX MNXR71097

6. UDP-N-Acetylglucosamine Diphosphorylase, EC 2.7.7.23
   N-Acetyl-D-glucosamine 1-phosphate + H+ + UTP => Diphosphate + UDP-N-acetyl-alpha-D-glucosamine(2-)  (cytosol)
   Genes: (L880_RS0102380 or L880_RS0115960) and (L880_RS0102380 or L880_RS0115960)
   MetaNetX MNXR105033

7. UDP-N-Acetylglucosamine 4-Epimerase, EC 5.1.3.7
   UDP-N-acetyl-alpha-D-glucosamine(2-) <=> UDP-N-acetyl-D-galactosamine(2-)  (cytosol)
   Genes: L880_RS0107115 or L880_RS0123730 or L880_RS0108225 or L880_RS0104920
   MetaNetX MNXR55978

8. UDP-N-acetylglucosamine acyltransferase, EC 2.3.1.129
   (R)-3-Hydroxytetradecanoyl-[acyl-carrier protein] + UDP-N-acetyl-alpha-D-glucosamine(2-) <=> acyl carrier protein + UDP-3-O-(3-hydroxytetradecanoyl)-N-acetylglucosamine  (cytosol)
   Genes: L880_RS0129810
   MetaNetX MNXR38095

9. UDP-N-acetylglucosamine 1-carboxyvinyltransferase (EC 2.5.1.7)
   Phosphoenolpyruvate + UDP-N-acetyl-alpha-D-glucosamine(2-) <=> phosphate + UDP-N-acetyl-3-O-(1-carboxyvinyl)-D-glucosamine  (cytosol)
   Genes: L880_RS0130330 or L880_RS0127855
   MetaNetX MNXR55980